# RNA processing > organelle machinery > pre-mRNA splicing > mitochondrial RNA splicing > group-II intron splicing > splicing factor (mPTH)

Organism: Tripterygium wilfordii
Source: MapMan bin assignment (PLAZA 5.0)

Genes assigned to this bin (1):
- TWI32G0391

Identifier: 16.11.4.2.1.9
Parent bin: RNA processing > organelle machinery > pre-mRNA splicing > mitochondrial RNA splicing > group-II intron splicing
